Na+-translocating NADH dehydrogenase in Candidatus Protochlamydia naegleriophila KNic

Genome GCF_001499655.1 (Chlamydiota); 6 of 7 orthologous groups present.

- NqrA, Na+-transporting NADH:ubiquinone oxidoreductase, subunit NqrA (COG1726; EC 7.2.1.1): PNK_RS00465 (WP_059059599.1, 463 aa)
  a ubiquinone + n Na(+)(in) + NADH + H(+) = a ubiquinol + n Na(+)(out) + NAD(+)
- NqrB, Na+-transporting NADH:ubiquinone oxidoreductase, subunit NqrB (COG1805; EC 7.2.1.1): PNK_RS02135 (WP_059060006.1, 509 aa)
  a ubiquinone + n Na(+)(in) + NADH + H(+) = a ubiquinol + n Na(+)(out) + NAD(+)
- NqrC, Na+-transporting NADH:ubiquinone oxidoreductase, subunit NqrC (COG2869; EC 7.2.1.1): PNK_RS02130 (WP_231909274.1, 309 aa)
  a ubiquinone + n Na(+)(in) + NADH + H(+) = a ubiquinol + n Na(+)(out) + NAD(+)
- NqrD, Na+-transporting NADH:ubiquinone oxidoreductase, subunit NqrD (COG1347; EC 7.2.1.1): PNK_RS02125 (WP_032125031.1, 211 aa)
  a ubiquinone + n Na(+)(in) + NADH + H(+) = a ubiquinol + n Na(+)(out) + NAD(+)
- NqrE, Na+-transporting NADH:ubiquinone oxidoreductase, subunit NqrE (COG2209; EC 7.2.1.1): PNK_RS02120 (WP_051981854.1, 249 aa)
  a ubiquinone + n Na(+)(in) + NADH + H(+) = a ubiquinol + n Na(+)(out) + NAD(+)
- NqrF, Na+-transporting NADH:ubiquinone oxidoreductase, subunit NqrF (COG2871; EC 7.2.1.1): PNK_RS10350 (WP_079992903.1, 446 aa)
  a ubiquinone + n Na(+)(in) + NADH + H(+) = a ubiquinol + n Na(+)(out) + NAD(+)
Not found in this genome: NqrM (COG2991)
